Fructose and mannose metabolism - Selaginella moellendorffii
KEGG pathway smo00051
Organism: Selaginella moellendorffii (Eukaryotes > Plants > other Vascular plants > Ferns)
Projected from a reference pathway through KEGG orthologs, so not all of it need apply to this organism.
Class: Metabolism > Carbohydrate metabolism

[GDP-Man biosynthesis, Man => GDP-Man (module M01015, complete in this genome)]
Step 1: D-Mannose => D-Mannose 6-phosphate. ATP + D-Mannose <=> ADP + D-Mannose 6-phosphate (R01326, EC 2.7.1.1). Catalysed by hexokinase: SELMODRAFT_117919, SELMODRAFT_150326, SELMODRAFT_231902, SELMODRAFT_232972, SELMODRAFT_234446, SELMODRAFT_269299, SELMODRAFT_269350, SELMODRAFT_441916.
Step 2: D-Mannose 6-phosphate <=> D-Mannose 1-phosphate (R01818, EC 5.4.2.8). Catalysed by phosphomannomutase: SELMODRAFT_163852, SELMODRAFT_86440.
Step 3: D-Mannose 1-phosphate => GDP-mannose. GTP + D-Mannose 1-phosphate <=> Diphosphate + GDP-mannose (R00885, EC 2.7.7.13). Catalysed by mannose-1-phosphate guanylyltransferase: SELMODRAFT_104991, SELMODRAFT_168373, SELMODRAFT_182999, SELMODRAFT_185648, SELMODRAFT_267755, SELMODRAFT_271290.

[GDP-L-Fuc biosynthesis, GDP-Man => GDP-L-Fuc (module M01016, complete in this genome)]
Step 1: GDP-mannose => GDP-4-dehydro-6-deoxy-D-mannose. GDP-mannose <=> GDP-4-dehydro-6-deoxy-D-mannose + H2O (R00888, EC 4.2.1.47). Catalysed by GDPmannose 4,6-dehydratase: SELMODRAFT_443301, SELMODRAFT_99252.
Step 2: GDP-4-dehydro-6-deoxy-D-mannose => GDP-L-fucose. GDP-L-fucose + NADP+ <=> GDP-4-dehydro-6-deoxy-D-mannose + NADPH + H+ (R05692, EC 1.1.1.271). Catalysed by GDP-L-fucose synthase: SELMODRAFT_101073, SELMODRAFT_132459.

[Further reactions]
* D-Fructose 6-phosphate <=> D-Mannose 6-phosphate. D-Mannose 6-phosphate <=> D-Fructose 6-phosphate (R00772, EC 5.3.1.8). Catalysed by mannose-6-phosphate isomerase: SELMODRAFT_125724, SELMODRAFT_129293.
* D-Fructose => D-Fructose 6-phosphate. ATP + D-Fructose <=> ADP + D-Fructose 6-phosphate (R00760, EC 2.7.1.1, 2.7.1.4). Catalysed by hexokinase: SELMODRAFT_117919, SELMODRAFT_150326, SELMODRAFT_231902, SELMODRAFT_232972, SELMODRAFT_234446, SELMODRAFT_269299, SELMODRAFT_269350, SELMODRAFT_441916; fructokinase: SELMODRAFT_102153, SELMODRAFT_102797, SELMODRAFT_128887, SELMODRAFT_165981, SELMODRAFT_236970, SELMODRAFT_425086, SELMODRAFT_428214.
* D-Fructose 6-phosphate => D-Fructose 1,6-bisphosphate. ATP + D-Fructose 6-phosphate <=> ADP + D-Fructose 1,6-bisphosphate (R00756, EC 2.7.1.11). Catalysed by 6-phosphofructokinase 1: SELMODRAFT_100675, SELMODRAFT_138352, SELMODRAFT_146031, SELMODRAFT_150344, SELMODRAFT_176350, SELMODRAFT_178124, SELMODRAFT_187341, SELMODRAFT_438337.
* D-Fructose 1,6-bisphosphate => D-Fructose 6-phosphate. D-Fructose 1,6-bisphosphate + H2O <=> D-Fructose 6-phosphate + Orthophosphate (R00762, EC 3.1.3.11). Catalysed by fructose-1,6-bisphosphatase I: SELMODRAFT_102526, SELMODRAFT_106738, SELMODRAFT_174833, SELMODRAFT_175079, SELMODRAFT_232133, SELMODRAFT_233607, SELMODRAFT_270139, SELMODRAFT_272310, SELMODRAFT_76003.
* D-Fructose 6-phosphate <=> D-Fructose 1,6-bisphosphate. Diphosphate + D-Fructose 6-phosphate <=> Orthophosphate + D-Fructose 1,6-bisphosphate (R00764, EC 2.7.1.90). Catalysed by diphosphate-dependent phosphofructokinase: SELMODRAFT_108705, SELMODRAFT_171380, SELMODRAFT_234662, SELMODRAFT_234963.
* D-Fructose 1,6-bisphosphate <=> D-Glyceraldehyde 3-phosphate. D-Fructose 1,6-bisphosphate <=> Glycerone phosphate + D-Glyceraldehyde 3-phosphate (R01068, EC 4.1.2.13). Catalysed by fructose-bisphosphate aldolase, class I: SELMODRAFT_176914, SELMODRAFT_227983, SELMODRAFT_231316, SELMODRAFT_267384, SELMODRAFT_425653.
* D-Glyceraldehyde 3-phosphate <=> Glycerone phosphate (R01015, EC 5.3.1.1). Catalysed by triosephosphate isomerase (TIM): SELMODRAFT_157971, SELMODRAFT_447410, SELMODRAFT_73442, SELMODRAFT_87313.
* beta-D-Fructose 2,6-bisphosphate => D-Fructose 6-phosphate. beta-D-Fructose 2,6-bisphosphate + H2O <=> D-Fructose 6-phosphate + Orthophosphate (R00763, EC 3.1.3.46). Catalysed by 6-phosphofructo-2-kinase / fructose-2,6-biphosphatase 3: SELMODRAFT_125648, SELMODRAFT_132820, SELMODRAFT_186268.
* D-Fructose 1-phosphate <=> Glycerone phosphate + D-Glyceraldehyde (R02568, EC 4.1.2.13). Catalysed by fructose-bisphosphate aldolase, class I: SELMODRAFT_176914, SELMODRAFT_227983, SELMODRAFT_231316, SELMODRAFT_267384, SELMODRAFT_425653.
* beta-D-Fructose 2,6-bisphosphate => beta-D-Fructose 6-phosphate. beta-D-Fructose 2,6-bisphosphate + H2O <=> beta-D-Fructose 6-phosphate + Orthophosphate (R02731, EC 3.1.3.46). Catalysed by 6-phosphofructo-2-kinase / fructose-2,6-biphosphatase 3: SELMODRAFT_125648, SELMODRAFT_132820, SELMODRAFT_186268.
* 1,4-beta-D-Mannan => D-Mannose. 1,4-beta-D-Mannan + (n-1) H2O <=> n D-Mannose (R01332, EC 3.2.1.78). Catalysed by mannan endo-1,4-beta-mannosidase: SELMODRAFT_101148, SELMODRAFT_101525, SELMODRAFT_129038, SELMODRAFT_232427, SELMODRAFT_234217, SELMODRAFT_234864, SELMODRAFT_234867, SELMODRAFT_403117.
* ADP-mannose => D-Mannose 1-phosphate. ADP-mannose + H2O <=> AMP + D-Mannose 1-phosphate (R02677, EC 3.6.1.21). Catalysed by ADP-sugar diphosphatase: SELMODRAFT_103175, SELMODRAFT_236667.
* D-Sorbitol <=> D-Fructose. D-Sorbitol + NAD+ <=> D-Fructose + NADH + H+ (R00875, EC 1.1.1.14). Catalysed by L-iditol 2-dehydrogenase: SELMODRAFT_271876, SELMODRAFT_272108.
* alpha-D-Glucose <=> D-Fructose (R00878, EC 5.3.1.5). Catalysed by xylose isomerase: SELMODRAFT_161472, SELMODRAFT_229601.

[Compounds on the reference map, across all species]
D-Fructose 6-phosphate; D-Fructose; GDP-mannose; Glycerone phosphate; D-Glyceraldehyde 3-phosphate; D-Mannose; (S)-Lactate; L-Sorbose; alpha-D-Glucose; D-Mannose 6-phosphate; GDP-L-fucose; D-Fructose 1,6-bisphosphate; Mannitol; (S)-Lactaldehyde; Mannan; L-Rhamnose; D-Glyceraldehyde; D-Mannose 1-phosphate; D-Mannitol 1-phosphate; beta-D-Fructose 2,6-bisphosphate; D-Sorbitol; L-Rhamnulose; GDP-D-mannuronate; L-Fucose; D-Fructose 1-phosphate; Sorbitol 6-phosphate; L-Fuculose 1-phosphate; L-Rhamnulose 1-phosphate; GDP-4-dehydro-6-deoxy-D-mannose; Fructan; D-Allose; L-Fuconate; L-Fuculose; (Alginate)n; L-Rhamnonate; L-Rhamnofuranose; 1,4-beta-D-Mannan; Sorbose 1-phosphate; D-Allose 6-phosphate; GDP-6-deoxy-D-talose; L-Fucose 1-phosphate; L-Rhamnono-1,4-lactone; GDP-6-deoxy-D-mannose; beta-D-Fructose 2-phosphate; 2-Dehydro-3-deoxy-L-fuconate; 2-Dehydro-3-deoxy-L-rhamnonate; (beta-D-Mannuronate)n; Oligouronide with 4-deoxy-alpha-L-erythro-hex-4-enopyranuronosyl group; ADP-mannose; 2-(alpha-D-Mannosyl)-3-phosphoglycerate; 2-O-(alpha-D-Mannosyl)-D-glycerate; L-Fucono-1,5-lactone; D-Allulose 6-phosphate; 2,4-Diketo-3-deoxy-L-fuconate; beta-L-Fucopyranose

[Modules complete in this genome]
* Ascorbate biosynthesis, plants, fructose-6P => ascorbate (M00114)
* GDP-L-Fuc biosynthesis, GDP-Man => GDP-L-Fuc (M01016)
* GDP-Man biosynthesis, Man => GDP-Man (M01015)
* GDP-Man biosynthesis, Fru-6P => GDP-Man (M01000)

[Related pathways]
* Glycolysis / Gluconeogenesis; Galactose metabolism; Ascorbate and aldarate metabolism; N-Glycan biosynthesis; Amino sugar and nucleotide sugar metabolism; Pyruvate metabolism
